Vitamins and Cofactor Biosynthesis in Aminiphilus circumscriptus DSM 16581
Subsystem of EMBL GEMs Aminiphilus circumscriptus DSM 16581, a genome-scale metabolic model of Aminiphilus circumscriptus DSM 16581. It holds 7 reactions and 5 genes.
The model file names no subsystems; reactions are grouped by the subsystem or pathway that their identifiers have in BiGG, VMH, KEGG or MetaCyc, so a group may be only a fragment of its pathway.

- CoA + H2O → 2 H+ + Pantetheine 4'-phosphate + Adenosine 3',5'-bisphosphate in the cytosol. Acyl Carrier Protein Synthase (EC 3.6.1.-), encoded by WP_084460402.1.
- 4-Amino-5-hydroxymethyl-2-methylpyrimidine + CTP → 4-Amino-2-methyl-5-phosphomethylpyrimidine + CDP + H+ in the cytosol. Hydroxymethylpyrimidine kinase (CTP), encoded by WP_029165480.1.
- 4-Amino-5-hydroxymethyl-2-methylpyrimidine + UTP → 4-Amino-2-methyl-5-phosphomethylpyrimidine + H+ + UDP in the cytosol. Hydroxymethylpyrimidine kinase (UTP), encoded by WP_029165480.1.
- 4-Amino-5-hydroxymethyl-2-methylpyrimidine + GTP → 4-Amino-2-methyl-5-phosphomethylpyrimidine + GDP + H+ in the cytosol. Hydroxymethylpyrimidine kinase (GTP), encoded by WP_029165480.1.
- D-4'-Phosphopantothenate + CTP + L-Cysteine → N-((R)-4-Phosphopantothenoyl)-L-cysteine + CDP + H+ + Phosphate in the cytosol. Phosphopantothenate-cysteine ligase (EC 6.3.2.5), encoded by WP_029166316.1.
- 2 S-Adenosyl-L-methionine + Coproporphyrinogen III + 2 NADPH + 2 Ferredoxin (oxidized form 4:2) → 2 CO2 + 2 5'-Deoxyadenosine + 2 H+ + 2 L-Methionine + 2 NADP+ + Protoporphyrinogen IX + 2 Ferredoxin (reduced form 4:2) in the cytosol. Oxygen Independent coproporphyrinogen-III oxidase, encoded by WP_029166294.1.
- 2-C-methyl-D-erythritol 2,4-cyclodiphosphate + H+ + Ferredoxin (reduced form 4:2) → 1-hydroxy-2-methyl-2-(E)-butenyl 4-diphosphate + H2O + Ferredoxin (oxidized form 4:2) in the cytosol. 2C-methyl-D-erythritol 2,4 cyclodiphosphate dehydratase, encoded by WP_029166439.1.